One subsystem of Path2Models BMID000000141258, a genome-scale metabolic model of Ustilago maydis (strain 521 / FGSC 9021): 8 reactions and 7 genes.
The model assigns no subsystems; reactions are grouped by the KEGG pathway of their KEGG reaction, so a group may be only a fragment of its pathway. Arrows are two-way because the pipeline did not curate directions.

- H(+) + 1-alkyl-sn-glycero-3-phosphocholine + acetate <=> 1-alkyl-2-acetyl-sn-glycero-3-phosphocholine + H2O in the intracellular. 1-Alkyl-2-acetyl-sn-glycero-3-phosphocholine acetohydrolase (EC 3.1.1.47), encoded by UM00133_1 or UM01927_1 or UM03164_1 or UM01407_1.
- 1-alkyl-sn-glycero-3-phosphocholine + acetyl-CoA(4-) <=> CoA + 1-alkyl-2-acetyl-sn-glycero-3-phosphocholine in the intracellular. Acetyl-CoA:1-alkyl-sn-glycero-3-phosphocholine 2-O-acetyltransferase (EC 2.3.1.67), encoded by UM01407_1 or UM00133_1 or UM01927_1 or UM03164_1.
- 1-alkyl-sn-glycero-3-phosphocholine + fatty acid anion <=> 2-acyl-1-alkyl-sn-glycero-3-phosphocholine + H2O in the intracellular. Plasmanylcholine 2-acylhydrolase (EC 3.1.1.4), encoded by UM05871_1.
- 1-alkyl-sn-glycero-3-phosphocholine + acyl-CoA <=> CoA + 2-acyl-1-alkyl-sn-glycero-3-phosphocholine in the intracellular. Acyl-CoA:1-alkyl-sn-glycero-3-phosphocholine O-acyltransferase (EC 2.3.1.23, 2.3.1.63), encoded by UM05871_1.
- H2O + 2-Acyl-1-alkyl-sn-glycero-3-phosphate <=> 2 H(+) + phosphate + 1-alkyl-2-acyl-sn-glycerol in the intracellular. 1-Alkyl-2-acyl-sn-glycero-3-phosphate phosphohydrolase (EC 3.1.3.4), encoded by UM03463_1.
- 1-(alk-1-enyl)-sn-glycero-3-phosphoethanolamine + fatty acid anion <=> 1-(alk-1-enyl)-2-acyl-sn-glycero-3-phosphoethanolamine + H2O in the intracellular. Plasmenylethanolamine 2-acylhydrolase (EC 3.1.1.4), encoded by UM05871_1.
- H(+) + 1-(alk-1-enyl)-2-acyl-sn-glycero-3-phosphoethanolamine + H2O <=> ethanolamine + 2-Acyl-1-(1-alkenyl)-sn-glycero-3-phosphate in the intracellular. R07385 (EC 3.1.4.4), encoded by UM00370_1.
- CoA + 1-(alk-1-enyl)-2-acyl-sn-glycero-3-phosphoethanolamine <=> acyl-CoA + 1-(alk-1-enyl)-sn-glycero-3-phosphoethanolamine in the intracellular. Acyl-CoA:1-alkenylglycerophosphoethanolamine O-acyltransferase (EC 2.3.1.121), encoded by UM05871_1.

Genes: UM00133_1, UM01927_1, UM03164_1, UM01407_1, UM05871_1, UM00370_1, UM03463_1

Subsystem: Ether lipid metabolism